Nitrate assimilation

Organism: Quercus lobata
Source: Plant Reactome R-QLO-1119291; GO: nitrate assimilation (GO:0042128)

Inferred computationally, by protein orthology, from the curated rice pathway; names of forms and residue numbers follow that pathway's proteins.

Part of: Inorganic nutrients metabolism

Steps (the source gives no order):

Reaction 1: Formation of L-Gln from L-Glu in cytosol
Equation: NH3 + ATP + L-Glu => ADP + L-Gln + Pi
Location: cytosol
Catalysed by: Homologues of glutamate-ammonia ligase, glutamine synthetase activity (EC 6.3.1.2)
Where:
  L-Glu = L-glutamate(1-)
  L-Gln = L-glutamine zwitterion
  Homologues of glutamate-ammonia ligase = any of LOC115975984, GLN1.3
Leads on, in another pathway, to: glutamate synthesis (NADH dependent) plastidic (in Glutamate biosynthesis IV)

Reaction 2: nitrate reductase (NADH)
Equation: H+ + NADH + NO3- => H2O + NAD+ + Nitrite
Location: cytosol
Catalysed by: LOC115959748, nitrate reductase (NADH) activity (EC 1.7.1.1)
Where:
  NO3- = nitrate

Genes (3): GLN1.3, LOC115959748, LOC115975984